Organism: Lupinus albus
Source: MapMan bin assignment (PLAZA 5.0)

Genes assigned to this bin (3):
- Lalb_Chr00c34g0408611
- Lalb_Chr13g0296571
- Lalb_Chr12g0203191

MapMan bin: Chromatin organisation > histone chaperone activities > CAF1 histone chaperone complex > component CAF1b/FAS2
Identifier: 12.2.1.2
Parent bin: Chromatin organisation > histone chaperone activities > CAF1 histone chaperone complex
